Osmoregulated periplasmic glucan (OPG) biosynthesis in Thioalkalivibrio nitratireducens DSM 14787

Class: Glycan metabolism. Proteins placed by automatic annotation (unreviewed entries).

Other members. Genes: opgG [H] (TVNIR_1289, L0DVC9)
